Upstream protein: PPM1E
Organism: Homo sapiens
Modification: phosphorylation
Evidence: text mining, prediction, high-throughput screens or automatic expansion of pathway diagrams; not curated as such by hand; the effect may be indirect
Protein name: Protein phosphatase 1E

Proteins and sites reported downstream:
- CAMK4: Thr200 [Reactome]